Pathway: Histidine metabolism - Mycteria americana (wood stork)
KEGG pathway mame00340
Organism: Mycteria americana (wood stork) (Eukaryotes > Animals > Birds > other Neoaves)
Genes are placed on KEGG's reference pathway by orthology. The organism may not use every step.
Only part of this genome's gene assignments is listed here.
Class: Metabolism > Amino acid metabolism

Histidine degradation, histidine => N-formiminoglutamate => glutamate (module M00045, complete in this genome):
(1) L-Histidine => Urocanate. L-Histidine <=> Urocanate + Ammonia (R01168, EC 4.3.1.3). Catalysed by histidine ammonia-lyase: HAL (142404649).
(2) Urocanate => 4-Imidazolone-5-propanoate. 4-Imidazolone-5-propanoate <=> Urocanate + H2O (R02914, EC 4.2.1.49). Catalysed by urocanate hydratase: UROC1 (142415627).
(3) 4-Imidazolone-5-propanoate => N-Formimino-L-glutamate. 4-Imidazolone-5-propanoate + H2O <=> N-Formimino-L-glutamate (R02288, EC 3.5.2.7). Catalysed by imidazolonepropionase: AMDHD1 (142404648).
(4) N-Formimino-L-glutamate => N-Formyl-L-glutamate. Reaction R02286.
(5) N-Formyl-L-glutamate => L-Glutamate. Reaction R00525.
* Alternative to steps 4-5: N-Formimino-L-glutamate <=> L-Glutamate. 5-Formiminotetrahydrofolate + L-Glutamate <=> Tetrahydrofolate + N-Formimino-L-glutamate (R02287, EC 2.1.2.5). Catalysed by glutamate formiminotransferase / formiminotetrahydrofolate cyclodeaminase: FTCD (142414715).

Further reactions:
* N(pi)-Methyl-L-histidine => beta-Alanyl-N(pi)-methyl-L-histidine. ATP + N(pi)-Methyl-L-histidine + beta-Alanine <=> ADP + Orthophosphate + beta-Alanyl-N(pi)-methyl-L-histidine (R03286, EC 6.3.2.11). Catalysed by carnosine synthase: CARNS1 (142409643).
* beta-Alanyl-N(pi)-methyl-L-histidine => N(pi)-Methyl-L-histidine. beta-Alanyl-N(pi)-methyl-L-histidine + H2O <=> beta-Alanine + N(pi)-Methyl-L-histidine (R03288, EC 3.4.13.20). Catalysed by beta-Ala-His dipeptidase: CNDP1 (142405998).
* Imidazole-4-acetaldehyde => Imidazole-4-acetate. Imidazole-4-acetaldehyde + NAD+ + H2O <=> Imidazole-4-acetate + NADH + H+ (R04065, EC 1.2.1.3). Catalysed by aldehyde dehydrogenase (NAD+): ALDH16A1 (142403233), ALDH2 (142416479), 142417284; aldehyde dehydrogenase family 9 member A1: ALDH9A1 (142412541); aldehyde dehydrogenase family 7 member A1: ALDH7A1 (142421913).
* N-Formyl-L-aspartate => L-Aspartate. N-Formyl-L-aspartate + H2O <=> Formate + L-Aspartate (R00526, EC 3.5.1.15). Catalysed by aspartoacylase: ASPA (142417520).
* L-Histidine => Carnosine. ATP + L-Histidine + beta-Alanine <=> ADP + Orthophosphate + Carnosine (R01164, EC 6.3.2.11). Catalysed by carnosine synthase: CARNS1.
* Carnosine => L-Histidine. Carnosine + H2O <=> beta-Alanine + L-Histidine (R01166, EC 3.4.13.18, 3.4.13.20). Catalysed by beta-Ala-His dipeptidase: CNDP1; cytosolic nonspecific dipeptidase: CNDP2 (142405999).
* L-Histidine => Histamine. L-Histidine <=> Histamine + CO2 (R01167, EC 4.1.1.22). Catalysed by histidine decarboxylase: HDC (142411731).
* Histamine => Imidazole-4-acetaldehyde. Histamine + Oxygen + H2O <=> Imidazole-4-acetaldehyde + Ammonia + Hydrogen peroxide (R02150, EC 1.4.3.22). Catalysed by diamine oxidase: AOC1 (142405156).
* N-Methylhistamine => Methylimidazole acetaldehyde. N-Methylhistamine + H2O + Oxygen <=> Methylimidazole acetaldehyde + Ammonia + Hydrogen peroxide (R04674, EC 1.4.3.22). Catalysed by diamine oxidase: AOC1.
* Methylimidazole acetaldehyde => Methylimidazoleacetic acid. Methylimidazole acetaldehyde + NAD+ + H2O <=> Methylimidazoleacetic acid + NADH + H+ (R04996, EC 1.2.1.5). Catalysed by aldehyde dehydrogenase (NAD(P)+): 142409997.
* Carnosine => beta-Alanyl-N(pi)-methyl-L-histidine. S-Adenosyl-L-methionine + Carnosine <=> S-Adenosyl-L-homocysteine + beta-Alanyl-N(pi)-methyl-L-histidine (R02144, EC 2.1.1.22). Catalysed by carnosine N-methyltransferase: CARNMT1 (142402656), 142402931.

Modules complete in this genome:
* Histidine degradation, histidine => N-formiminoglutamate => glutamate (M00045)
